One subsystem of KBase model GCF_000023725.1, a genome-scale metabolic model of Flavobacteriaceae bacterium 3519-10: 41 reactions and 30 genes.
The model file names no subsystems; reactions are grouped by the subsystem or pathway that their identifiers have in BiGG, VMH, KEGG or MetaCyc, so a group may be only a fragment of its pathway.

- ATP + CMP + H+ <=> ADP + CDP in the cytosol. ATP:CMP phosphotransferase (EC 2.7.4.14, 2.7.4.25), encoded by FIC_RS06420.
- CDP + trdrd => H2O + dCDP + trdox in the cytosol. 2'-Deoxycytidine diphosphate:oxidized-thioredoxin 2'-oxidoreductase (EC 1.17.4.1), encoded by FIC_RS08970 or FIC_RS08965.
- ATP + dCDP <=> ADP + dCTP in the cytosol. ATP:dCDP phosphotransferase (EC 2.7.4.6), encoded by FIC_RS06800.
- ATP + H+ + dCMP <=> ADP + dCDP in the cytosol. ATP:dCMP phosphotransferase (EC 2.7.4.14, 2.7.4.25), encoded by FIC_RS06420.
- NADPH + H+ + trdox <=> NADP + trdrd in the cytosol. NADPH:oxidized-thioredoxin oxidoreductase (EC 1.6.4.5, 1.8.1.9), encoded by FIC_RS12100 and FIC_RS04415 and FIC_RS07780.
- UDP + trdrd => H2O + dUDP + trdox in the cytosol. 2'-Deoxyuridine 5'-diphosphate:oxidized-thioredoxin 2'-oxidoreductase (EC 1.17.4.1), encoded by FIC_RS08970 or FIC_RS08965.
- ATP + dUDP <=> ADP + dUTP in the cytosol. ATP:dUDP phosphotransferase (EC 2.7.4.6), encoded by FIC_RS06800.
- H2O + dUTP => PPi + 2 H+ + dUMP in the cytosol. dUTP nucleotidohydrolase (EC 3.6.1.19, 3.6.1.23), encoded by FIC_RS01070.
- ATP + Deoxyuridine <=> ADP + H+ + dUMP in the cytosol. ATP:deoxyuridine 5'-phosphotransferase (EC 2.7.1.21), encoded by FIC_RS12700.
- H2O + dUMP => Phosphate + Deoxyuridine in the cytosol. 2'-Deoxyuridine 5'-monophosphate phosphohydrolase (EC 3.1.3.5), encoded by (FIC_RS02295 and FIC_RS02290) or FIC_RS12655.
- Phosphate + Deoxyuridine <=> Uracil + deoxyribose-1-phosphate in the cytosol. deoxyuridine:orthophosphate 2-deoxy-D-ribosyltransferase (EC 2.4.2.1, 2.4.2.23, 2.4.2.3), encoded by FIC_RS01030 and FIC_RS11835.
- Uracil + ribose-5-phosphate => H2O + Pseudouridine 5'-phosphate in the cytosol. uracil hydro-lyase (adding D-ribose 5-phosphate;pseudouridine-5'-phosphate-forming) (EC 3.2.-.-, 4.2.1.70), encoded by (FIC_RS10260 and FIC_RS04655) or (FIC_RS01510 and FIC_RS04810).
- Uracil + PRPP => PPi + H+ + UMP in the cytosol. UMP:diphosphate phospho-alpha-D-ribosyltransferase (EC 2.4.2.9), encoded by FIC_RS03325.
- H2O + UMP => Phosphate + Uridine in the cytosol. Uridine 5'-monophosphate phosphohydrolase (EC 3.1.3.5), encoded by FIC_RS02295 and FIC_RS02290.
- GTP + Uridine <=> GDP + H+ + UMP in the cytosol. GTP:uridine 5'-phosphotransferase (EC 2.7.1.48), encoded by FIC_RS04730.
- ATP + Uridine <=> ADP + H+ + UMP in the cytosol. ATP:uridine 5'-phosphotransferase (EC 2.7.1.48), encoded by FIC_RS04730.
- ITP + Uridine <=> H+ + IDP + UMP in the cytosol. ITP:uridine 5'-phosphotransferase (EC 2.7.1.48), encoded by FIC_RS04730.
- ITP + Cytidine <=> CMP + H+ + IDP in the cytosol. ITP:cytidine 5'-phosphotransferase (EC 2.7.1.48), encoded by FIC_RS06420.
- H2O + H+ + Cytidine <=> NH3 + Uridine in the cytosol. Cytidine aminohydrolase (EC 3.5.4.5), encoded by FIC_RS10280.
- 5-10-Methylenetetrahydrofolate + dUMP => dTMP + Dihydrofolate in the cytosol. 5,10-Methylenetetrahydrofolate:dUMP C-methyltransferase (EC 2.1.1.45), encoded by FIC_RS08755.
- H2O + dTMP => Phosphate + Thymidine in the cytosol. Thymidylate 5'-phosphohydrolase (EC 3.1.3.35, 3.1.3.5), encoded by FIC_RS02295 and FIC_RS02290.
- ATP + Thymidine <=> ADP + H+ + dTMP in the cytosol. ATP:thymidine 5'-phosphotransferase (EC 2.7.1.21), encoded by FIC_RS12700.
- ATP + H+ + dTMP => ADP + dTDP in the cytosol. ATP:dTMP phosphotransferase (EC 2.7.4.12, 2.7.4.13, 2.7.4.9), no gene assigned.
- ATP + dTDP <=> ADP + TTP in the cytosol. ATP:dTDP phosphotransferase (EC 2.7.4.6), encoded by FIC_RS06800.
- ATP + CDP <=> ADP + CTP in the cytosol. ATP:CDP phosphotransferase (EC 2.7.4.6), encoded by FIC_RS06800.
- ATP + NH3 + UTP <=> ADP + Phosphate + CTP + 2 H+ in the cytosol. UTP:ammonia ligase(ADP-forming) (EC 6.3.4.2), encoded by FIC_RS01210.
- H2O + dCMP => Phosphate + Deoxycytidine in the cytosol. 2'-Deoxycytidine 5'-monophosphate phosphohydrolase (EC 3.1.3.-, 3.1.3.5), encoded by FIC_RS02295 and FIC_RS02290.
- H2O + H+ + Deoxycytidine => NH3 + Deoxyuridine in the cytosol. Deoxycytidine aminohydrolase (EC 3.5.4.14, 3.5.4.5), encoded by FIC_RS10280.
- H2O + H+ + dCMP => NH3 + dUMP in the cytosol. dCMP aminohydrolase (EC 3.5.4.12), encoded by FIC_RS00810.
- PRPP + Orotate => PPi + H+ + Orotidylic acid in the cytosol. Orotidine-5'-phosphate:diphosphate phospho-alpha-D-ribosyl-transferase (EC 2.4.2.10), encoded by FIC_RS08385.
- H+ + Orotidylic acid => CO2 + UMP in the cytosol. orotidine-5'-phosphate carboxy-lyase (UMP-forming) (EC 4.1.1.23), no gene assigned.
- H2O + S-Dihydroorotate <=> H+ + N-Carbamoyl-L-aspartate in the cytosol. (S)-Dihydroorotate amidohydrolase (EC 3.5.2.3), encoded by FIC_RS01080.
- H2O + CMP => Phosphate + Cytidine in the cytosol. Cytidine-5'-monophosphate phosphohydrolase (EC 3.1.3.5, 3.1.3.91), encoded by FIC_RS02295 and FIC_RS02290.
- GTP + Cytidine <=> GDP + CMP + H+ in the cytosol. GTP:cytidine 5'-phosphotransferase (EC 2.7.1.-, 2.7.1.48), encoded by FIC_RS04730.
- ATP + Cytidine <=> ADP + CMP + H+ in the cytosol. ATP:cytidine 5'-phosphotransferase (EC 2.7.1.-, 2.7.1.213, 2.7.1.48), encoded by FIC_RS04730.
- UTP + Cytidine <=> UDP + CMP + H+ in the cytosol. UTP:cytidine 5'-phosphotransferase (EC 2.7.1.48), encoded by FIC_RS04730.
- H2O + UppppU => UTP + H+ + UMP in the cytosol. P1,P4-bis(5'-uridyl)-tetraphosphate uridylohydrolase (EC 3.6.1.17), encoded by FIC_RS02775.
- H2O + ATP + L-Glutamine + UTP => ADP + Phosphate + L-Glutamate + CTP + 2 H+ in the cytosol. UTP:L-glutamine amido-ligase (ADP-forming) (EC 6.3.4.2), encoded by FIC_RS01210.
- ATP + UDP <=> ADP + UTP in the cytosol. ATP:UDP phosphotransferase (EC 2.7.4.6), encoded by FIC_RS06800.
- H2O + 2 ATP + L-Glutamine + H2CO3 => 2 ADP + Phosphate + L-Glutamate + 2 H+ + Carbamoylphosphate in the cytosol. hydrogen-carbonate:L-glutamine amido-ligase (ADP-forming, carbamate-phosphorylating) (EC 6.3.5.5), encoded by FIC_RS05040 and FIC_RS05050.
- L-Aspartate + Carbamoylphosphate => Phosphate + H+ + N-Carbamoyl-L-aspartate in the cytosol. Carbamoyl-phosphate:L-aspartate carbamoyltransferase (EC 2.1.3.2), encoded by FIC_RS05035.

Subsystem: Pyrimidine metabolism